L-lysine degradation via saccharopine pathway in Vreelandella hamiltonii

Class: Amino-acid degradation. Proteins placed by automatic annotation (unreviewed entries).

Sub-pathway: glutaryl-CoA from L-lysine
Step 6 of 6: dihydrolipoyllysine-residue succinyltransferase (EC 2.3.1.61). Genes: sucB (GCM10007157_23730, A0A8H9I9L3)
  N(6)-[(R)-dihydrolipoyl]-L-lysyl-[protein] + succinyl-CoA = N(6)-[(R)-S(8)-succinyldihydrolipoyl]-L-lysyl-[protein] + CoA [RHEA:15213]
